Organism: Pisum sativum
Source: MapMan bin assignment (PLAZA 5.0)

Genes assigned to this bin (3):
- Psat0s617g0080
- Psat3g206080
- Psat6g172400

MapMan bin: Protein modification > glycosylation > N-linked glycosylation > complex N-glycan maturation > alpha-1,4-fucosyltransferase
Identifier: 18.1.1.6.10
Parent bin: Protein modification > glycosylation > N-linked glycosylation > complex N-glycan maturation
